Organism: Spiroplasma kunkelii CR2-3x. Proteins placed by automatic annotation (unreviewed entries).

Sub-pathway: AMP from IMP
Step 1 of 2: adenylosuccinate synthase (EC 6.3.4.4). Genes: purA (SKUN_00195, A0A0K2JFA6)
  IMP + L-aspartate + GTP = N(6)-(1,2-dicarboxyethyl)-AMP + GDP + phosphate + 2 H(+) [RHEA:15753]
Step 2 of 2: adenylosuccinate lyase (EC 4.3.2.2). Genes: purB (SKUN_00196, A0A0K2JF91)
  (2S)-2-[5-amino-1-(5-phospho-beta-D-ribosyl)imidazole-4-carboxamido]succinate = 5-amino-1-(5-phospho-beta-D-ribosyl)imidazole-4-carboxamide + fumarate [RHEA:23920]
  N(6)-(1,2-dicarboxyethyl)-AMP = fumarate + AMP [RHEA:16853]

Pathway: AMP biosynthesis via de novo pathway (purine metabolism) in Spiroplasma kunkelii CR2-3x.
